MapMan bin: Vesicle trafficking > post-Golgi trafficking > clathrin coated vesicle (CCV) machinery > TPLATE cargo co-adaptor complex > component TML
Species: Cenchrus purpureus
Database: MapMan bin assignment (PLAZA 5.0)
Identifier: 22.3.1.7.2
Parent bin: Vesicle trafficking > post-Golgi trafficking > clathrin coated vesicle (CCV) machinery > TPLATE cargo co-adaptor complex

Genes assigned to this bin (2):
- GWHGAORA036199
- GWHGAORA012524
